MapMan bin: RNA biosynthesis > RNA polymerase II-dependent transcription > transcription elongation > SPT4-SPT5 transcription elongation complex > component SPT4
Species: Utricularia gibba
Database: MapMan bin assignment (PLAZA 5.0)
Identifier: 15.3.5.3.1
Parent bin: RNA biosynthesis > RNA polymerase II-dependent transcription > transcription elongation > SPT4-SPT5 transcription elongation complex

Genes assigned to this bin (1):
- unitig_749.g13837
